Glycine biosynthesis in Anoxybacillus thermarum

Class: Amino-acid biosynthesis. Proteins placed by automatic annotation (unreviewed entries).

Sub-pathway: glycine from L-serine
Step 1 of 1: glycine hydroxymethyltransferase (EC 2.1.2.1). Genes: glyA (LH47_02586, A0A0D0RNI9)
  (6R)-5,10-methylene-5,6,7,8-tetrahydrofolate + glycine + H2O = (6S)-5,6,7,8-tetrahydrofolate + L-serine [RHEA:15481]
